One subsystem of EMBL GEMs Sphingomonas melonis TY, a genome-scale metabolic model of Sphingomonas melonis TY: 3 reactions and 3 genes.
The model file names no subsystems; reactions are grouped by the subsystem or pathway that their identifiers have in BiGG, VMH, KEGG or MetaCyc, so a group may be only a fragment of its pathway.

- AMP + Inorganic triphosphate <=> ADP + Diphosphate in the cytosol. Adenylate kinase (Inorganic triphosphate) (EC 2.7.4.3), encoded by WP_017979471.1.
- CMP + H+ + H2O => Ammonium + UMP in the cytosol. CMP deaminase (EC 3.5.4.12), encoded by WP_082824931.1.
- ATP + Ammonium + UTP => ADP + CTP + 2 H+ + Phosphate in the cytosol. CTP synthase  NH3 (EC 6.3.4.2), encoded by WP_017979014.1.

Genes: WP_017979471.1, WP_082824931.1, WP_017979014.1

Subsystem: Nucleotide Metabolism